Methylglyoxal degradation in Phainopepla nitens

Class: Secondary metabolite metabolism. Proteins placed by automatic annotation (unreviewed entries).

Sub-pathway: (R)-lactate from methylglyoxal
Step 1 of 2: lactoylglutathione lyase (EC 4.4.1.5). Genes: Glo1 (PHANIT_R03467, A0A7L1TTT6)
  (R)-S-lactoylglutathione = methylglyoxal + glutathione [RHEA:19069]
